Peptidoglycan recycling in Sphingosinicella soli

Class: Cell wall biogenesis. Proteins placed by automatic annotation (unreviewed entries).

Member: anhydro-N-acetylmuramic acid kinase (EC 2.7.1.170). Genes: anmK (GGQ98_002156, A0A7W7B213)
  1,6-anhydro-N-acetyl-beta-muramate + ATP + H2O = N-acetyl-D-muramate 6-phosphate + ADP + H(+) [RHEA:24952]
